EMBL GEMs Chryseobacterium piperi CTM: Nucleotide Salvage Pathway
Organism: Chryseobacterium piperi CTM
94 reactions and 44 genes.
The model file names no subsystems; reactions are grouped by the subsystem or pathway that their identifiers have in BiGG, VMH, KEGG or MetaCyc, so a group may be only a fragment of its pathway.

1. Adenylate kinase, EC 2.7.4.3
   AMP + ATP <=> 2 ADP  (cytosol)
   Genes: WP_034682319.1

2. Adentylate kinase (GTP), EC 2.7.4.4
   AMP + GTP <=> ADP + GDP  (cytosol)
   Genes: WP_034682319.1 or WP_034686108.1

3. Adenylate cyclase, EC 4.6.1.1
   ATP => CAMP + Diphosphate  (cytosol)
   Genes: WP_034682875.1

4. 3',5'-cyclic-nucleotide phosphodiesterase, EC 3.1.4.53
   CAMP + H2O => AMP + H+  (cytosol)
   Genes: WP_034682760.1

5. Ap4A synthetase, EC 2.7.7
   2 ATP + H+ => P1,P4-Bis(5'-adenosyl) tetraphosphate + Diphosphate  (cytosol)
   Genes: WP_034681510.1

6. Ap4A hydrolase, EC 3.6.1.41
   P1,P4-Bis(5'-adenosyl) tetraphosphate + H2O => 2 ADP + 2 H+  (cytosol)

7. ATP amine hydrolysis (spontaneous), EC 3.5.4.18
   ATP + H+ + H2O => ITP + Ammonium  (cytosol)
   Genes: none (spontaneous)

8. Adentylate kinase (ITP)
   AMP + ITP <=> ADP + IDP  (cytosol)
   Genes: WP_034682319.1

9. Nucleoside-triphosphatase (ITP), EC 3.6.1.5
   H2O + ITP => H+ + IDP + Phosphate  (cytosol)
   Genes: WP_034687443.1

10. Nucleoside triphosphate pyrophosphorylase (itp), EC 3.6.1.8
   H2O + ITP => H+ + IMP + Diphosphate  (cytosol)
   Genes: WP_034683594.1 or WP_034686626.1

11. 5'-nucleotidase (IMP), EC 3.1.3.5
   H2O + IMP => Inosine + Phosphate  (cytosol)
   Genes: WP_034684594.1

12. Purine-nucleoside phosphorylase (Inosine), EC 2.4.2.15
   Inosine + Phosphate <=> Hypoxanthine + Alpha-D-Ribose 1-phosphate  (cytosol)
   Genes: WP_034685241.1 or WP_034687577.1

13. Hypoxanthine phosphoribosyltransferase (Hypoxanthine), EC 2.4.2.8
   Hypoxanthine + 5-Phospho-alpha-D-ribose 1-diphosphate => IMP + Diphosphate  (cytosol)
   Genes: WP_034682317.1

14. Purine-nucleoside phosphorylase (Deoxyinosine), EC 2.4.2.4
   Deoxyinosine + Phosphate <=> 2-Deoxy-D-ribose 1-phosphate + Hypoxanthine  (cytosol)
   Genes: WP_034685241.1 or WP_034687577.1

15. Deoxyuridine phosphorylase, EC 2.4.2.4
   Deoxyuridine + Phosphate <=> 2-Deoxy-D-ribose 1-phosphate + Uracil  (cytosol)
   Genes: WP_034685241.1 or WP_034687577.1

16. Purine-nucleoside phosphorylase (Deoxyadenosine), EC 2.4.2.1
   Deoxyadenosine + Phosphate <=> 2-Deoxy-D-ribose 1-phosphate + Adenine  (cytosol)
   Genes: WP_034685241.1 or WP_034687577.1

17. Purine-nucleoside phosphorylase (Deoxyguanosine), EC 2.4.2.4
   Deoxyguanosine + Phosphate <=> 2-Deoxy-D-ribose 1-phosphate + Guanine  (cytosol)
   Genes: WP_034685241.1 or WP_034687577.1

18. Guanine phosphoribosyltransferase, EC 2.4.2.8
   Guanine + 5-Phospho-alpha-D-ribose 1-diphosphate => GMP + Diphosphate  (cytosol)
   Genes: WP_034680813.1 or WP_034682317.1

19. Guanylate kinase (GMP:ATP), EC 2.7.4.8
   ATP + GMP <=> ADP + GDP  (cytosol)
   Genes: WP_034686108.1

20. 5'-nucleotidase (GMP), EC 3.1.3.5
   GMP + H2O => Guanosine + Phosphate  (cytosol)
   Genes: WP_034682160.1 or WP_034684594.1

21. Purine-nucleoside phosphorylase (Guanosine), EC 2.4.2.15
   Guanosine + Phosphate <=> Guanine + Alpha-D-Ribose 1-phosphate  (cytosol)
   Genes: WP_034685241.1 or WP_034687577.1

22. Purine-nucleoside phosphorylase (Adenosine), EC 2.4.2.1
   Adenosine + Phosphate <=> Adenine + Alpha-D-Ribose 1-phosphate  (cytosol)
   Genes: WP_034685241.1 or WP_034687577.1

23. Adenine deaminase, EC 3.5.4.2
   Adenine + H+ + H2O => Hypoxanthine + Ammonium  (cytosol)
   Genes: WP_034686295.1 or WP_051887140.1

24. Adenine phosphoribosyltransferase, EC 2.4.2.8
   Adenine + 5-Phospho-alpha-D-ribose 1-diphosphate => AMP + Diphosphate  (cytosol)
   Genes: WP_034680813.1 or WP_034682317.1

25. Purine-nucleoside phosphorylase (Xanthosine), EC 2.4.2.1
   Phosphate + Xanthosine <=> Alpha-D-Ribose 1-phosphate + Xanthine  (cytosol)
   Genes: WP_034685241.1 or WP_034687577.1

26. Xanthine phosphoribosyltransferase, EC 2.4.2.8
   5-Phospho-alpha-D-ribose 1-diphosphate + Xanthine => Diphosphate + Xanthosine 5'-phosphate  (cytosol)
   Genes: WP_034682317.1

27. 5'-nucleotidase (XMP), EC 3.1.3.5
   H2O + Xanthosine 5'-phosphate => Phosphate + Xanthosine  (cytosol)
   Genes: WP_034682160.1 or WP_034684594.1

28. Uracil phosphoribosyltransferase, EC 2.4.2.9
   5-Phospho-alpha-D-ribose 1-diphosphate + Uracil => Diphosphate + UMP  (cytosol)
   Genes: WP_034683872.1

29. 5'-nucleotidase (UMP), EC 3.1.3.5
   H2O + UMP => Phosphate + Uridine  (cytosol)
   Genes: WP_034682160.1 or WP_034684594.1

30. Uridine kinase  ATPUridine, EC 2.7.1.48
   ATP + Uridine => ADP + H+ + UMP  (cytosol)
   Genes: WP_034685198.1

31. UMP kinase, EC 2.7.4.4
   ATP + UMP <=> ADP + UDP  (cytosol)
   Genes: WP_034686584.1 or WP_034686588.1

32. Uridine kinase (GTP:Uridine), EC 2.7.1.48
   GTP + Uridine => GDP + H+ + UMP  (cytosol)
   Genes: WP_034685198.1 or WP_034686262.1

33. Cytosine deaminase, EC 3.5.4.1
   Cytosine + H+ + H2O => Ammonium + Uracil  (cytosol)
   Genes: WP_034680708.1 or WP_034686147.1

34. Cytidylate kinase (CMP), EC 2.7.4.25
   ATP + CMP <=> ADP + CDP  (cytosol)
   Genes: WP_034686588.1

35. Nucleoside-diphosphate kinase (ATP:CDP), EC 2.7.4.6
   ATP + CDP <=> ADP + CTP  (cytosol)
   Genes: WP_034687444.1

36. Nucleoside-triphosphatase (CTP), EC 3.6.1.5
   CTP + H2O => CDP + H+ + Phosphate  (cytosol)
   Genes: WP_034687443.1

37. Pyruvate kinase(4), EC 2.7.1.40
   CDP + H+ + Phosphoenolpyruvate => CTP + Pyruvate  (cytosol)
   Genes: WP_034681602.1

38. Nucleoside triphosphate pyrophosphorylase (ctp), EC 3.6.1.8
   CTP + H2O => CMP + H+ + Diphosphate  (cytosol)
   Genes: WP_034683594.1

39. Ribonucleoside triphosphate reductase  CTP, EC 1.17.4.2
   CTP + Reduced thioredoxin => DCTP + H2O + Oxidized thioredoxin  (cytosol)
   Genes: WP_034684267.1

40. Nucleoside-diphosphate kinase (ATP:dCDP), EC 2.7.4.6
   ATP + DCDP <=> ADP + DCTP  (cytosol)
   Genes: WP_034687444.1

41. Nucleoside triphosphate pyrophosphorylase (dctp), EC 3.6.1.65
   DCTP + H2O => DCMP + H+ + Diphosphate  (cytosol)
   Genes: WP_034683594.1

42. Cytidylate kinase (dCMP), EC 2.7.4.25
   ATP + DCMP <=> ADP + DCDP  (cytosol)
   Genes: WP_034686588.1

43. 5'-nucleotidase (dCMP), EC 3.1.3.89
   DCMP + H2O => Deoxycytidine + Phosphate  (cytosol)
   Genes: WP_034682160.1 or WP_034684594.1

44. Deoxycytidine deaminase, EC 3.5.4.5
   Deoxycytidine + H+ + H2O => Deoxyuridine + Ammonium  (cytosol)
   Genes: WP_034687041.1

45. Deoxyuridine kinase (ATP:Deoxyuridine), EC 2.7.1.21
   ATP + Deoxyuridine => ADP + DUMP + H+  (cytosol)
   Genes: WP_034684559.1

46. 5'-nucleotidase (dUMP), EC 3.1.3.89
   DUMP + H2O => Deoxyuridine + Phosphate  (cytosol)
   Genes: WP_034682160.1 or WP_034684594.1

47. Thymidylate synthase, EC 2.1.1.45
   DUMP + 5,10-Methylenetetrahydrofolate => 7,8-Dihydrofolate + DTMP  (cytosol)
   Genes: WP_034686166.1

48. DTMP kinase, EC 2.7.4.9
   ATP + DTMP <=> ADP + DTDP  (cytosol)

49. Nucleoside-diphosphate kinase (ATP:dTDP), EC 2.7.4.6
   ATP + DTDP <=> ADP + DTTP  (cytosol)
   Genes: WP_034687444.1

50. Nucleoside triphosphate pyrophosphorylase (dttp), EC 3.6.1.19
   DTTP + H2O => DTMP + H+ + Diphosphate  (cytosol)
   Genes: WP_034683594.1

51. 5'-nucleotidase (dTMP), EC 3.1.3.89
   DTMP + H2O => Phosphate + Thymidine  (cytosol)
   Genes: WP_034682160.1 or WP_034684594.1

52. Thymidine kinase (ATP:thymidine), EC 2.7.1.21
   ATP + Thymidine => ADP + DTMP + H+  (cytosol)
   Genes: WP_034684559.1

53. Uridylate kinase (dUMP), EC 2.7.4.9
   ATP + DUMP <=> ADP + DUDP  (cytosol)
   Genes: WP_034686584.1 or WP_034686588.1

54. Nucleoside-diphosphate kinase (ATP:dUDP), EC 2.7.4.6
   ATP + DUDP <=> ADP + DUTP  (cytosol)
   Genes: WP_034687444.1

55. DUTP diphosphatase, EC 3.6.1.23
   DUTP + H2O => DUMP + H+ + Diphosphate  (cytosol)
   Genes: WP_034683594.1

56. Ribonucleoside-diphosphate reductase (CDP), EC 1.17.4.1
   CDP + Reduced thioredoxin => DCDP + H2O + Oxidized thioredoxin  (cytosol)
   Genes: WP_034682284.1 or WP_034682566.1

57. Diguanylate cyclase
   2 GTP => 2 Diphosphate + Cyclic diguanosine monophosphate  (cytosol)
   Genes: WP_034680613.1 or WP_034681304.1 or WP_034686738.1 or WP_034687216.1

58. GTP diphosphohydrolase, EC 3.6.1.5
   GTP + 2 H2O => GMP + 2 H+ + 2 Phosphate  (cytosol)
   Genes: WP_034686611.1

59. GTP amine hydrolysis (spontaneous)
   GTP + H+ + H2O => Ammonium + XTP  (cytosol)
   Genes: none (spontaneous)

60. Nucleoside triphosphate pyrophosphorylase (xtp), EC 3.6.1.66
   H2O + XTP => H+ + Diphosphate + Xanthosine 5'-phosphate  (cytosol)
   Genes: WP_034686626.1

61. Linear diguanylate phosphodiesterase
   H2O + 5-Phosphoguanylyl(3->5)guanosine => 2 GMP + H+  (cytosol)

62. Malonic semialdehyde reductase, EC 1.1.1.298
   H+ + Malonate semialdehyde + NADPH => 3-Hydroxypropanoate + NADP+  (cytosol)
   Genes: WP_034684514.1

63. Nucleoside-diphosphate kinase (ATP:GDP), EC 2.7.4.6
   ATP + GDP <=> ADP + GTP  (cytosol)
   Genes: WP_034687444.1

64. Nucleoside-diphosphate kinase (ATP:UDP), EC 2.7.4.6
   ATP + UDP <=> ADP + UTP  (cytosol)
   Genes: WP_034687444.1

65. Nucleoside triphosphate pyrophosphorylase (utp), EC 3.6.1.8
   H2O + UTP => H+ + Diphosphate + UMP  (cytosol)
   Genes: WP_034683594.1

66. Ribonucleoside triphosphate reductase  UTP, EC 1.17.4.2
   Reduced thioredoxin + UTP => DUTP + H2O + Oxidized thioredoxin  (cytosol)
   Genes: WP_034684267.1

67. Nicotinate-nucleotide adenylyltransferase, EC 2.7.7.18
   ATP + H+ + Nicotinate D-ribonucleotide <=> Deamino-NAD+ + Diphosphate  (cytosol)
   Genes: WP_034684894.1

68. 5'-nucleotidase (CMP), EC 3.1.3.91
   CMP + H2O => Cytidine + Phosphate  (cytosol)
   Genes: WP_034682160.1 or WP_034684594.1

69. Cytidine deaminase, EC 3.5.4.5
   Cytidine + H+ + H2O => Ammonium + Uridine  (cytosol)
   Genes: WP_034687041.1

70. ATP:cytidine 5'-phosphotransferase, EC 2.7.1.48
   ATP + Cytidine => ADP + CMP + H+  (cytosol)
   Genes: WP_034685198.1

71. Cytidine kinase (GTP), EC 2.7.1.48
   Cytidine + GTP => CMP + GDP + H+  (cytosol)
   Genes: WP_034685198.1 or WP_034686262.1

72. 5'-nucleotidase (AMP), EC 3.1.3.5
   AMP + H2O => Adenosine + Phosphate  (cytosol)
   Genes: WP_034682160.1 or WP_034684594.1

73. Adenosine deaminase, EC 3.5.4.4
   Adenosine + H+ + H2O => Inosine + Ammonium  (cytosol)
   Genes: WP_034687128.1

74. Adenosine kinase, EC 2.7.1.74
   Adenosine + ATP => ADP + AMP + H+  (cytosol)
   Genes: WP_034682319.1 or WP_034683551.1 or WP_034686025.1

75. Nucleoside-triphosphatase (GTP), EC 3.6.5.6
   GTP + H2O => GDP + H+ + Phosphate  (cytosol)
   Genes: WP_034687443.1

76. Nucleoside triphosphate pyrophosphorylase (gtp), EC 3.6.1.8
   GTP + H2O => GMP + H+ + Diphosphate  (cytosol)
   Genes: WP_034682421.1 or WP_034683594.1

77. Nucleoside triphosphate pyrophosphorylase (atp), EC 3.6.1.8
   ATP + H2O => AMP + H+ + Diphosphate  (cytosol)
   Genes: WP_034683594.1

78. Pyruvate kinase(2), EC 2.7.1.40
   H+ + Phosphoenolpyruvate + UDP => Pyruvate + UTP  (cytosol)
   Genes: WP_034681602.1

79. Pyruvate kinase(3), EC 2.7.1.40
   GDP + H+ + Phosphoenolpyruvate => GTP + Pyruvate  (cytosol)
   Genes: WP_034681602.1

80. Ribonucleoside-diphosphate reductase (ADP), EC 1.17.4.1
   ADP + Reduced thioredoxin => DADP + H2O + Oxidized thioredoxin  (cytosol)
   Genes: WP_034682284.1 or WP_034682566.1

81. Deoxyadenylate kinase, EC 2.7.4.3
   ATP + DAMP <=> ADP + DADP  (cytosol)
   Genes: WP_034682319.1 or WP_034687045.1

82. Nucleoside-diphosphate kinase (ATP:dADP), EC 2.7.4.6
   ATP + DADP <=> ADP + DATP  (cytosol)
   Genes: WP_034687444.1

83. Nucleoside triphosphate pyrophosphorylase (datp), EC 3.6.1.19
   DATP + H2O => DAMP + H+ + Diphosphate  (cytosol)
   Genes: WP_034683594.1

84. 5'-nucleotidase (dAMP), EC 3.1.3.89
   DAMP + H2O => Deoxyadenosine + Phosphate  (cytosol)
   Genes: WP_034682160.1 or WP_034684594.1

85. Deoxyadenosine deaminase, EC 3.5.4.4
   Deoxyadenosine + H+ + H2O => Deoxyinosine + Ammonium  (cytosol)
   Genes: WP_034687128.1

86. Ribonucleoside-diphosphate reductase (GDP), EC 1.17.4.1
   GDP + Reduced thioredoxin => DGDP + H2O + Oxidized thioredoxin  (cytosol)
   Genes: WP_034682284.1 or WP_034682566.1

87. Deoxyguanylate kinase (dGMP:ATP), EC 2.7.4.8
   ATP + DGMP <=> ADP + DGDP  (cytosol)
   Genes: WP_034686108.1

88. Nucleoside-diphosphate kinase (ATP:dGDP), EC 2.7.4.6
   ATP + DGDP <=> ADP + DGTP  (cytosol)
   Genes: WP_034687444.1

89. Nucleoside triphosphate pyrophosphorylase (dgtp), EC 3.6.1.19
   DGTP + H2O => DGMP + H+ + Diphosphate  (cytosol)
   Genes: WP_034682421.1 or WP_034683594.1

90. 5'-nucleotidase (dGMP), EC 3.1.3.89
   DGMP + H2O => Deoxyguanosine + Phosphate  (cytosol)
   Genes: WP_034682160.1 or WP_034684594.1

91. Nucleoside triphosphate tripolyhydrolase, EC 3.1.5.1
   DGTP + H2O => Deoxyguanosine + Inorganic triphosphate  (cytosol)
   Genes: WP_034684035.1

92. Ribonucleoside-diphosphate reductase (UDP), EC 1.17.4.1
   Reduced thioredoxin + UDP => DUDP + H2O + Oxidized thioredoxin  (cytosol)
   Genes: WP_034682284.1 or WP_034682566.1

93. Ribonucleoside triphosphate reductase  ATP, EC 1.17.4.2
   ATP + Reduced thioredoxin => DATP + H2O + Oxidized thioredoxin  (cytosol)
   Genes: WP_034684267.1

94. Ribonucleoside triphosphate reductase  GTP, EC 1.17.4.2
   GTP + Reduced thioredoxin => DGTP + H2O + Oxidized thioredoxin  (cytosol)
   Genes: WP_034684267.1